One subsystem of EMBL GEMs Hydrogenophaga pseudoflava NBRC 102511, a genome-scale metabolic model of Hydrogenophaga pseudoflava NBRC 102511: 30 reactions and 32 genes.
The model file names no subsystems; reactions are grouped by the subsystem or pathway that their identifiers have in BiGG, VMH, KEGG or MetaCyc, so a group may be only a fragment of its pathway.

- N2-Acetyl-L-ornithine + H2O => Acetate + Ornithine in the cytosol. Acetylornithine deacetylase (EC 3.5.1.16), no gene assigned.
- Carbamoyl phosphate + Ornithine <=> L-Citrulline + H+ + Phosphate in the cytosol. Ornithine carbamoyltransferase (EC 2.1.3.3), encoded by WP_066149833.1.
- L-Aspartate + ATP + L-Citrulline => AMP + N(omega)-(L-Arginino)succinate + H+ + Diphosphate in the cytosol. Argininosuccinate synthase (EC 6.3.4.5), encoded by WP_066149945.1.
- N(omega)-(L-Arginino)succinate <=> L-Arginine + Fumarate in the cytosol. Argininosuccinate lyase (EC 4.3.2.1), encoded by WP_066149945.1 or WP_066153134.1.
- L-Arginine + H+ => Agmatine + CO2 in the cytosol. Arginine decarboxylase (EC 4.1.1.19), encoded by WP_066159646.1.
- Agmatine + H2O => Putrescine + Urea in the cytosol. Agmatinase (EC 3.5.3.11), encoded by WP_066152117.1 or WP_066153809.1.
- 2-Oxoglutarate + Putrescine => 4-Aminobutanal + L-Glutamate in the cytosol. Putrescine Transaminase (EC 2.6.1.82), no gene assigned.
- Acetyl-CoA + L-Glutamate => N-Acetyl-L-glutamate + CoA + H+ in the cytosol. N-acetylglutamate synthase (EC 2.3.1.1), encoded by WP_066151130.1 or WP_066152924.1.
- N-Acetyl-L-glutamate + ATP => N-Acetyl-L-glutamyl 5-phosphate + ADP in the cytosol. Acetylglutamate kinase (EC 2.7.2.8), encoded by WP_066153758.1.
- N-Acetyl-L-glutamate 5-semialdehyde + NADP+ + Phosphate <=> N-Acetyl-L-glutamyl 5-phosphate + H+ + NADPH in the cytosol. N-acetyl-g-glutamyl-phosphate reductase (EC 1.2.1.38), encoded by WP_066159407.1.
- N2-Acetyl-L-ornithine + 2-Oxoglutarate <=> N-Acetyl-L-glutamate 5-semialdehyde + L-Glutamate in the cytosol. Acetylornithine transaminase (EC 2.6.1.11), encoded by WP_066149836.1.
- ATP + L-Glutamate => ADP + L-Glutamate 5-phosphate in the cytosol. Glutamate 5-kinase (EC 2.7.2.11), encoded by WP_066152970.1.
- L-Glutamate 5-phosphate + H+ + NADPH => L-Glutamate 5-semialdehyde + NADP+ + Phosphate in the cytosol. Glutamate-5-semialdehyde dehydrogenase (EC 1.2.1.41), encoded by WP_066156838.1.
- L-Glutamate 5-semialdehyde => 1-Pyrroline-5-carboxylate + H+ + H2O in the cytosol. L-glutamate 5-semialdehyde dehydratase (spontaneous), spontaneous (no gene).
- 1-Pyrroline-5-carboxylate + 2 H2O + NAD+ => L-Glutamate + H+ + NADH in the cytosol. 1-pyrroline-5-carboxylate dehydrogenase (EC 1.5.1.12), encoded by WP_066157396.1.
- 1-Pyrroline-5-carboxylate + 2 H+ + NADPH => NADP+ + L-Proline in the cytosol. Pyrroline-5-carboxylate reductase (EC 1.5.1.2), encoded by WP_066157260.1.
- FAD + L-Proline => 1-Pyrroline-5-carboxylate + FADH2 + H+ in the cytosol. Proline dehydrogenase (EC 1.5.99.8), encoded by WP_066157396.1.
- S-Adenosylmethioninamine + Putrescine => 5-Methylthioadenosine + H+ + Spermidine in the cytosol. Spermidine synthase (EC 2.5.1.16), encoded by WP_066157348.1.
- 5-Methylthioadenosine + H2O => 5-Methylthio-D-ribose + Adenine in the cytosol. Methylthioadenosine nucleosidase (EC 3.2.2.9), encoded by WP_066156873.1.
- L-Arginine + Pyruvate <=> L-Alanine + 2-Oxoarginine in the cytosol. L Arginine pyruvate transaminase (EC 2.6.1.84), encoded by WP_066150045.1.
- H+ + 2-Oxoarginine => CO2 + 4-Guanidinobutanal in the cytosol. Oxoarginine decarboxylase (EC 4.1.1.75), no gene assigned.
- H2O + NAD+ + 4-Guanidinobutanal => 2 H+ + NADH + 4 Guanidinobutanoate in the cytosol. 4 Guanidinobutanoate (EC 1.2.1.54), encoded by WP_066152146.1.
- H2O + 4 Guanidinobutanoate => 4-Aminobutanoate + Urea in the cytosol. 4-Guanidinobutanoate amidinohydrolase (EC 3.5.3.7), encoded by WP_066158308.1.
- 4-Aminobutanoate + 2-Oxoglutarate => L-Glutamate + Succinic semialdehyde in the cytosol. 4-aminobutyrate transaminase (EC 2.6.1.19), encoded by WP_066158318.1 or WP_066160302.1.
- H2O + NAD+ + Succinic semialdehyde => 2 H+ + NADH + Succinate in the cytosol. Succinate-semialdehyde dehydrogenase (NAD) (EC 1.2.1.24), encoded by WP_066158302.1 or WP_066160885.1.
- H2O + NADP+ + Succinic semialdehyde => 2 H+ + NADPH + Succinate in the cytosol. Succinate-semialdehyde dehydrogenase (NADP) (EC 1.2.1.79), encoded by WP_066158302.1 or WP_066160885.1 or WP_066161080.1.
- Ornithine => Ammonium + L-Proline in the cytosol. Ornithine cyclodeaminase (EC 4.3.1.12), encoded by WP_066156431.1 or WP_066157482.1.
- S-Adenosyl-L-methionine + H+ => S-Adenosylmethioninamine + CO2 in the cytosol. Adenosylmethionine decarboxylase (EC 4.1.1.50), encoded by WP_066157345.1.
- H2O + L-Prolinylglycine => Glycine + L-Proline in the cytosol. Aminopeptidase (pro-gly), encoded by WP_066149908.1 or WP_066151112.1.
- 2 ATP + L-Glutamine + H2O + Bicarbonate => 2 ADP + Carbamoyl phosphate + L-Glutamate + 2 H+ + Phosphate in the cytosol. Carbamoyl-phosphate synthase (glutamine-hydrolysing) (EC 6.3.5.5), encoded by WP_066154297.1 or WP_066154303.1 or (WP_066154297.1 and WP_066154303.1).

Subsystem: Arginine and proline metabolism